Organism: Beta vulgaris subsp. vulgaris
Source: MapMan bin assignment (MapMan store resource 534)

Genes assigned to this bin (1):
- bv9_214810_jjji

MapMan bin: Multi-process regulation > calcium-dependent signalling > SnRK2-interacting calcium sensor activities > SCS-clade calcium sensor
Identifier: 27.8.3.1
Parent bin: Multi-process regulation > calcium-dependent signalling > SnRK2-interacting calcium sensor activities
